# Pentose phosphate pathway - Otolemur garnettii (small-eared galago)
KEGG pathway oga00030
Organism: Otolemur garnettii (small-eared galago) (Eukaryotes > Animals > Mammals > Primates)
Derived from the reference map by orthology, which does not show that the pathway is active here.
Class: Metabolism > Carbohydrate metabolism

The pentose phosphate pathway is a process of glucose turnover that produces NADPH as reducing equivalents and pentoses as essential parts of nucleotides. There are two different phases in the pathway. One is irreversible oxidative phase in which glucose-6P is converted to ribulose-5P by oxidative decarboxylation, and NADPH is generated. The other is reversible non-oxidative phase in which phosphorylated sugars are interconverted to generate xylulose-5P, ribulose-5P, and ribose-5P. Phosphoribosyl pyrophosphate (PRPP) formed from ribose-5P is an activated compound used in the biosynthesis of histidine and purine/pyrimidine nucleotides. This pathway map also shows the Entner-Doudoroff pathway where 6-P-gluconate is dehydrated and then cleaved into pyruvate and glyceraldehyde-3P.

[Pentose phosphate pathway (Pentose phosphate cycle) (module M00004, complete in this genome)]
1. beta-D-Glucose 6-phosphate => D-Glucono-1,5-lactone 6-phosphate. beta-D-Glucose 6-phosphate + NADP+ <=> D-Glucono-1,5-lactone 6-phosphate + NADPH + H+ (R02736, EC 1.1.1.363, 1.1.1.49). Catalysed by glucose-6-phosphate 1-dehydrogenase: G6PD (100958564); hexose-6-phosphate dehydrogenase: H6PD (100952840). Alternatively: beta-D-Glucose 6-phosphate + NAD+ <=> D-Glucono-1,5-lactone 6-phosphate + NADH + H+ (R10907, EC 1.1.1.363). Catalysed by glucose-6-phosphate 1-dehydrogenase: G6PD.
2. D-Glucono-1,5-lactone 6-phosphate => 6-Phospho-D-gluconate. D-Glucono-1,5-lactone 6-phosphate + H2O <=> 6-Phospho-D-gluconate (R02035, EC 3.1.1.31). Catalysed by 6-phosphogluconolactonase: PGLS (100953485); hexose-6-phosphate dehydrogenase: H6PD.
3. 6-Phospho-D-gluconate => D-Ribulose 5-phosphate. 6-Phospho-D-gluconate + NADP+ <=> D-Ribulose 5-phosphate + CO2 + NADPH + H+ (R01528, EC 1.1.1.44). Catalysed by 6-phosphogluconate dehydrogenase: 100947431, PGD (100955033). Alternatively: 6-Phospho-D-gluconate + NAD+ <=> D-Ribulose 5-phosphate + CO2 + NADH + H+ (R10221, EC 1.1.1.343). Catalysed by 6-phosphogluconate dehydrogenase: 100947431, PGD.
4. D-Ribulose 5-phosphate <=> D-Xylulose 5-phosphate (R01529, EC 5.1.3.1). Catalysed by ribulose-phosphate 3-epimerase: RPE (100959717).
5. From the product of step 3: D-Ribulose 5-phosphate <=> D-Ribose 5-phosphate. D-Ribose 5-phosphate <=> D-Ribulose 5-phosphate (R01056, EC 5.3.1.6). Catalysed by ribose 5-phosphate isomerase A: RPIA (100945195).
6. D-Ribose 5-phosphate + D-Xylulose 5-phosphate <=> Sedoheptulose 7-phosphate + D-Glyceraldehyde 3-phosphate. Sedoheptulose 7-phosphate + D-Glyceraldehyde 3-phosphate <=> D-Ribose 5-phosphate + D-Xylulose 5-phosphate (R01641, EC 2.2.1.1). Catalysed by transketolase: TKTL1 (100964216), TKT (100951979), TKTL2 (100944109).
7. Sedoheptulose 7-phosphate + D-Glyceraldehyde 3-phosphate <=> D-Erythrose 4-phosphate + D-Fructose 6-phosphate (R08575, EC 2.2.1.2). Catalysed by transaldolase: TALDO1 (100948172).
8. D-Erythrose 4-phosphate + D-Xylulose 5-phosphate <=> D-Fructose 6-phosphate + D-Glyceraldehyde 3-phosphate. D-Fructose 6-phosphate + D-Glyceraldehyde 3-phosphate <=> D-Erythrose 4-phosphate + D-Xylulose 5-phosphate (R01067, EC 2.2.1.1). Catalysed by transketolase: TKTL1, TKT, TKTL2.
9. D-Fructose 6-phosphate <=> alpha-D-Glucose 6-phosphate. alpha-D-Glucose 6-phosphate <=> D-Fructose 6-phosphate (R13199, EC 5.3.1.9). Catalysed by glucose-6-phosphate isomerase: GPI (100943042).
10. alpha-D-Glucose 6-phosphate <=> beta-D-Glucose 6-phosphate (R02739, EC 5.3.1.9). Catalysed by glucose-6-phosphate isomerase: GPI.

[Further reactions]
  D-Fructose 6-phosphate => D-Fructose 1,6-bisphosphate. ATP + D-Fructose 6-phosphate <=> ADP + D-Fructose 1,6-bisphosphate (R00756, EC 2.7.1.11). Catalysed by 6-phosphofructokinase 1: PFKM (100960601), PFKL (100941799), PFKP (100943747).
  D-Fructose 1,6-bisphosphate <=> D-Glyceraldehyde 3-phosphate. D-Fructose 1,6-bisphosphate <=> Glycerone phosphate + D-Glyceraldehyde 3-phosphate (R01068, EC 4.1.2.13). Catalysed by fructose-bisphosphate aldolase, class I: ALDOA (100960494), ALDOC (100952757), ALDOB (100958562).
  D-Ribose 5-phosphate <=> 5-Phospho-alpha-D-ribose 1-diphosphate. ATP + D-Ribose 5-phosphate <=> AMP + 5-Phospho-alpha-D-ribose 1-diphosphate (R01049, EC 2.7.6.1). Catalysed by ribose-phosphate pyrophosphokinase: PRPS1L1 (100958162), PRPS2 (100965097), PRPS1 (100942242).
  D-Fructose 1,6-bisphosphate => D-Fructose 6-phosphate. D-Fructose 1,6-bisphosphate + H2O <=> D-Fructose 6-phosphate + Orthophosphate (R00762, EC 3.1.3.11). Catalysed by fructose-1,6-bisphosphatase I: FBP1 (100963037), FBP2 (100963356).
  alpha-D-Glucose 6-phosphate <=> beta-D-Fructose 6-phosphate (R02740, EC 5.3.1.9). Catalysed by glucose-6-phosphate isomerase: GPI.
  D-Gluconic acid => 6-Phospho-D-gluconate. ATP + D-Gluconic acid <=> ADP + 6-Phospho-D-gluconate (R01737, EC 2.7.1.12). Catalysed by gluconokinase: IDNK (100952040).
  D-Glycerate => 2-Phospho-D-glycerate. D-Glycerate + ATP <=> 2-Phospho-D-glycerate + ADP (R08572, EC 2.7.1.165). Catalysed by glycerate 2-kinase: GLYCTK (100946826).
  D-Glucono-1,5-lactone => D-Gluconic acid. D-Glucono-1,5-lactone + H2O <=> D-Gluconic acid (R01519, EC 3.1.1.17). Catalysed by gluconolactonase: RGN (100949832).
  D-Ribose <=> D-Ribose 5-phosphate. ATP + D-Ribose <=> ADP + D-Ribose 5-phosphate (R01051, EC 2.7.1.15). Catalysed by ribokinase: RBKS (100961526).
  alpha-D-Ribose 1-phosphate <=> D-Ribose 5-phosphate (R01057, EC 5.4.2.2, 5.4.2.7). Catalysed by phosphoglucomutase: PGM1 (100941365); phosphoglucomutase / phosphopentomutase: PGM2 (100956349).
  Sedoheptulose => Sedoheptulose 7-phosphate. ATP + Sedoheptulose <=> ADP + Sedoheptulose 7-phosphate (R01844, EC 2.7.1.14). Catalysed by sedoheptulokinase: SHPK (100965666).
  2-Deoxy-D-ribose 1-phosphate <=> 2-Deoxy-D-ribose 5-phosphate (R02749, EC 5.4.2.7). Catalysed by phosphoglucomutase / phosphopentomutase: PGM2.
  2-Deoxy-D-ribose 5-phosphate <=> D-Glyceraldehyde 3-phosphate. 2-Deoxy-D-ribose 5-phosphate <=> D-Glyceraldehyde 3-phosphate + Acetaldehyde (R01066, EC 4.1.2.4). Catalysed by deoxyribose-phosphate aldolase: DERA (100953904).
  Deoxyribose <=> 2-Deoxy-D-ribose 5-phosphate. 2-Deoxy-D-ribose 5-phosphate + ADP <=> Deoxyribose + ATP (R02750, EC 2.7.1.15). Catalysed by ribokinase: RBKS.

[Compounds on the reference map, across all species]
Pyruvate; D-Glucose; D-Fructose 6-phosphate; D-Ribose 5-phosphate; D-Glyceraldehyde 3-phosphate; 5-Phospho-alpha-D-ribose 1-diphosphate; D-Ribose; 3-Phospho-D-glycerate; D-Glucono-1,5-lactone; D-Ribulose 5-phosphate; 2-Dehydro-3-deoxy-D-gluconate; beta-D-Glucose; D-Xylulose 5-phosphate; D-Gluconic acid; D-Glycerate; D-Erythrose 4-phosphate; 6-Phospho-D-gluconate; D-Fructose 1,6-bisphosphate; D-Glyceraldehyde; alpha-D-Ribose 1-phosphate; 2-Phospho-D-glycerate; alpha-D-Glucose 6-phosphate; 2-Deoxy-D-ribose 1-phosphate; 2-Deoxy-D-ribose 5-phosphate; D-Ribose 1,5-bisphosphate; beta-D-Glucose 6-phosphate; D-Ribulose 1,5-bisphosphate; 6-Phospho-2-dehydro-D-gluconate; D-Glucono-1,5-lactone 6-phosphate; Deoxyribose; Sedoheptulose; 2-Amino-2-deoxy-D-gluconate; 2-Dehydro-3-deoxy-6-phospho-D-gluconate; Sedoheptulose 7-phosphate; D-arabino-Hex-3-ulose 6-phosphate; 2-Keto-D-gluconic acid; D-Glucosaminate-6-phosphate

[Modules complete in this genome]
  Pentose phosphate pathway (Pentose phosphate cycle) (M00004)
  PRPP biosynthesis, ribose-5P => PRPP (M00005)
  Pentose phosphate pathway, oxidative phase, glucose-6P => ribulose-5P (M00006)
  Pentose phosphate pathway, non-oxidative phase, fructose-6P => ribose-5P (M00007)

[Related pathways]
  Glycolysis / Gluconeogenesis; Pentose and glucuronate interconversions; Galactose metabolism; Purine metabolism; Pyrimidine metabolism; Histidine metabolism; Glyoxylate and dicarboxylate metabolism; Vitamin B6 metabolism
